Sucrose metabolism in Serratia oryzae

Class: Glycan biosynthesis. Proteins placed by automatic annotation (unreviewed entries).

Other members. Genes: BMI79_00490 (A0A1S8CNA3)
